# Lipid metabolism > glycerolipid biosynthesis > phosphatidylethanolamine > CDP-ethanolamine pathway > aminoalcohol phosphotransferase

Organism: Selaginella moellendorffii
Source: MapMan bin assignment (PLAZA 5.0)

Genes assigned to this bin (1):
- SMO367G0966

Identifier: 5.2.4.1.4
Parent bin: Lipid metabolism > glycerolipid biosynthesis > phosphatidylethanolamine > CDP-ethanolamine pathway
